RNA processing > organelle machinery > pre-mRNA splicing > mitochondrial RNA splicing > group-II intron splicing > type-I splicing factor (nMAT1/2)
Carica papaya, MapMan bin assignment (PLAZA 5.0)

Identifier: 16.11.4.2.1.2
Parent bin: RNA processing > organelle machinery > pre-mRNA splicing > mitochondrial RNA splicing > group-II intron splicing

Genes assigned to this bin (3):
- Cpa.g.sc166.11
- Cpa.g.sc166.10
- Cpa.g.sc29.6
